Transport, periplasmatic in Prevotella melaninogenica D18
Subsystem of AGORA2 Prevotella melaninogenica D18, a genome-scale metabolic model of Prevotella melaninogenica D18, version 2.01. It holds 222 reactions.
Reactions are grouped by the subsystem they have in other AGORA2 strains.

1. 1,2-Diacyl-sn-glycerol (dioctadecanoyl, n-C18:0) diffusion extracellular to periplasm
   1,2-Diacyl-sn-glycerol (dioctadecanoyl, n-C18:0) [extracellular] ⇌ 1,2-Diacyl-sn-glycerol (dioctadecanoyl, n-C18:0) [periplasm]

2. 1,2 diacylglycerol transport (extracellular to cytoplasm, n-C18:0), periplasmatic
   1,2-Diacyl-sn-glycerol (dioctadecanoyl, n-C18:0) [periplasm] → 1,2-Diacyl-sn-glycerol (dioctadecanoyl, n-C18:0) [cytoplasm]

3. meso-2,6-Diaminoheptanedioate diffusion extracellular to periplasm
   meso-2,6-Diaminoheptanedioate [extracellular] ⇌ meso-2,6-Diaminoheptanedioate [periplasm]

4. meso-2,6-Diaminoheptanedioate transport via proton symport, reversible, periplasmatic
   meso-2,6-Diaminoheptanedioate [periplasm] + H+ [periplasm] ⇌ meso-2,6-Diaminoheptanedioate [cytoplasm] + H+ [cytoplasm]

5. 7-Aminoclonazepam diffusion extracellular to periplasm
   7-Aminoclonazepam [extracellular] ⇌ 7-Aminoclonazepam [periplasm]

6. 7-Aminoclonazepam transport, reversible, hypothetical reaction, periplasmatic
   7-Aminoclonazepam [periplasm] ⇌ 7-Aminoclonazepam [cytoplasm]

7. acetate diffusion extracellular to periplasm
   Acetate [extracellular] ⇌ Acetate [periplasm]

8. acetate transporter, periplasmatic
   Acetate [periplasm] ⇌ Acetate [cytoplasm]

9. Adenosine diffusion extracellular to periplasm
   Adenosine [extracellular] ⇌ Adenosine [periplasm]

10. Adenosine Transport Cnt3, periplasmatic
   Adenosine [periplasm] + H+ [periplasm] ⇌ Adenosine [cytoplasm] + H+ [cytoplasm]

11. Adenosylcobalamin diffusion extracellular to periplasm
   Adenosylcobalamin [extracellular] ⇌ Adenosylcobalamin [periplasm]

12. Adenosylcobalamin transport via ABC system, periplasmatic
   Adenosylcobalamin [periplasm] + ATP [cytoplasm] + H2O [cytoplasm] → Adenosylcobalamin [cytoplasm] + ADP [cytoplasm] + H+ [cytoplasm] + phosphate [cytoplasm]

13. L-alanine diffusion extracellular to periplasm
   L-alanine [extracellular] ⇌ L-alanine [periplasm]

14. L-Alanine Reversible Transport via Proton Symport, periplasmatic
   L-alanine [periplasm] + H+ [periplasm] ⇌ L-alanine [cytoplasm] + H+ [cytoplasm]

15. 7-Amino Nitrozepam diffusion extracellular to periplasm
   7-Amino Nitrozepam [extracellular] ⇌ 7-Amino Nitrozepam [periplasm]

16. 7-Amino Nitrozepam transport, reversible, hypothetical reaction, periplasmatic
   7-Amino Nitrozepam [periplasm] ⇌ 7-Amino Nitrozepam [cytoplasm]

17. L-arginine diffusion extracellular to periplasm
   L-arginine [extracellular] ⇌ L-arginine [periplasm]

18. L arginine transport in via proton symport, periplasmatic
   L-arginine [periplasm] + H+ [periplasm] → L-arginine [cytoplasm] + H+ [cytoplasm]

19. Brivudine diffusion extracellular to periplasm
   Brivudine [extracellular] ⇌ Brivudine [periplasm]

20. Brivudine transport in via proton symport, periplasmatic
   Brivudine [periplasm] + H+ [periplasm] → Brivudine [cytoplasm] + H+ [cytoplasm]

21. (E)-5-(2-Bromovinyl)Uracil export, periplasmatic
   (E)-5-(2-Bromovinyl)Uracil [cytoplasm] → (E)-5-(2-Bromovinyl)Uracil [periplasm]

22. (E)-5-(2-Bromovinyl)Uracil diffusion extracellular to periplasm
   (E)-5-(2-Bromovinyl)Uracil [extracellular] ⇌ (E)-5-(2-Bromovinyl)Uracil [periplasm]

23. chenodeoxycholate diffusion extracellular to periplasm
   chenodeoxycholate [extracellular] ⇌ chenodeoxycholate [periplasm]

24. calcium(2+) diffusion extracellular to periplasm, EC 3.6.3.8
   calcium(2+) [extracellular] ⇌ calcium(2+) [periplasm]

25. Calcium transport via proton antiport, irreversible, periplasmatic
   calcium(2+) [periplasm] + H+ [cytoplasm] → calcium(2+) [cytoplasm] + H+ [periplasm]

26. Cob(I)alamin diffusion extracellular to periplasm
   Cob(I)alamin [extracellular] ⇌ Cob(I)alamin [periplasm]

27. Cob(1)alamin transport via ABC system, periplasmatic, EC 3.6.3.33
   ATP [cytoplasm] + Cob(I)alamin [periplasm] + H2O [cytoplasm] → ADP [cytoplasm] + Cob(I)alamin [cytoplasm] + H+ [cytoplasm] + phosphate [cytoplasm]

28. Cob(II)alamin diffusion extracellular to periplasm
   Cob(II)alamin [extracellular] ⇌ Cob(II)alamin [periplasm]

29. Cob(II)alamin transport via ABC system, periplasmatic
   ATP [cytoplasm] + Cob(II)alamin [periplasm] + H2O [cytoplasm] → ADP [cytoplasm] + Cob(II)alamin [cytoplasm] + H+ [cytoplasm] + phosphate [cytoplasm]

30. cadmium transport out via ABC system, periplasmatic
   ATP [cytoplasm] + Cadmium [cytoplasm] + H2O [cytoplasm] → ADP [cytoplasm] + Cadmium [periplasm] + H+ [cytoplasm] + phosphate [cytoplasm]

31. cadmium transport out via antiport, reversible, periplasmatic
   Cadmium [cytoplasm] + H+ [periplasm] + potassium [periplasm] ⇌ Cadmium [periplasm] + H+ [cytoplasm] + potassium [cytoplasm]

32. Cadmium diffusion extracellular to periplasm
   Cadmium [extracellular] ⇌ Cadmium [periplasm]

33. potassium transport via uniport reversible (facilitated diffusion), periplasmatic
   potassium [periplasm] ⇌ potassium [cytoplasm]

34. potassium proton antiporter irreversible, periplasmatic
   H+ [periplasm] + potassium [cytoplasm] → H+ [cytoplasm] + potassium [periplasm]

35. potassium diffusion extracellular to periplasm
   potassium [extracellular] ⇌ potassium [periplasm]

36. ZN2t4, periplasmatic
   H+ [periplasm] + potassium [periplasm] + Zinc [cytoplasm] ⇌ H+ [cytoplasm] + potassium [cytoplasm] + Zinc [periplasm]

37. Zinc diffusion extracellular to periplasm
   Zinc [extracellular] ⇌ Zinc [periplasm]

38. Chloramphenicol diffusion extracellular to periplasm
   Chloramphenicol [extracellular] ⇌ Chloramphenicol [periplasm]

39. Chloramphenicol transport, reversible, hypothetical reaction, periplasmatic
   Chloramphenicol [periplasm] ⇌ Chloramphenicol [cytoplasm]

40. Cholate diffusion extracellular to periplasm
   Cholate [extracellular] ⇌ Cholate [periplasm]

41. Chloride diffusion extracellular to periplasm
   Chloride [extracellular] ⇌ Chloride [periplasm]

42. Major Facilitator(MFS) TCDB:2.A.1.14.6, periplasmatic
   Chloride [periplasm] ⇌ Chloride [cytoplasm]

43. carbon dioxide diffusion extracellular to periplasm
   CO2 [extracellular] ⇌ CO2 [periplasm]

44. CO2 Transporter via Diffusion, periplasmatic
   CO2 [periplasm] ⇌ CO2 [cytoplasm]

45. Co2+ diffusion extracellular to periplasm
   Co2+ [extracellular] ⇌ Co2+ [periplasm]

46. cobalt transport in/out via permease (no H+), periplasmatic
   Co2+ [cytoplasm] ⇌ Co2+ [periplasm]

47. chromate transport out via proton antiport, periplasmatic
   chromate [cytoplasm] + H+ [periplasm] ⇌ chromate [periplasm] + H+ [cytoplasm]

48. chromate diffusion extracellular to periplasm
   chromate [extracellular] ⇌ chromate [periplasm]

49. Cu2+ diffusion extracellular to periplasm
   Cu2+ [extracellular] ⇌ Cu2+ [periplasm]

50. Copper transport via ABC system, periplasmatic
   ATP [cytoplasm] + Cu2+ [periplasm] + H2O [cytoplasm] → ADP [cytoplasm] + Cu2+ [cytoplasm] + H+ [cytoplasm] + phosphate [cytoplasm]

51. Copper export via ATPase, periplasmatic
   ATP [cytoplasm] + Cu2+ [cytoplasm] + H2O [cytoplasm] → ADP [cytoplasm] + Cu2+ [periplasm] + H+ [cytoplasm] + phosphate [cytoplasm]

52. Cytidine diffusion extracellular to periplasm
   Cytidine [extracellular] ⇌ Cytidine [periplasm]

53. Cytidine Transport in via Proton Symport, Reversible, periplasmatic
   Cytidine [periplasm] + H+ [periplasm] ⇌ Cytidine [cytoplasm] + H+ [cytoplasm]

54. Clonazepam diffusion extracellular to periplasm
   Clonazepam [extracellular] ⇌ Clonazepam [periplasm]

55. Clonazepam transport, reversible, hypothetical reaction, periplasmatic
   Clonazepam [periplasm] ⇌ Clonazepam [cytoplasm]

56. 2-deoxyadenosine diffusion extracellular to periplasm
   2-deoxyadenosine [extracellular] ⇌ 2-deoxyadenosine [periplasm]

57. deoxyadenosine transport in via proton symport reversible, periplasmatic
   2-deoxyadenosine [periplasm] + H+ [periplasm] ⇌ 2-deoxyadenosine [cytoplasm] + H+ [cytoplasm]

58. deoxycholic acid diffusion extracellular to periplasm
   deoxycholic acid [extracellular] ⇌ deoxycholic acid [periplasm]

59. Deoxycytidine diffusion extracellular to periplasm
   Deoxycytidine [extracellular] ⇌ Deoxycytidine [periplasm]

60. deoxycytidine transport in via proton symport reversible, periplasmatic
   Deoxycytidine [periplasm] + H+ [periplasm] ⇌ Deoxycytidine [cytoplasm] + H+ [cytoplasm]

61. Dextrin diffusion extracellular to periplasm
   Dextrin [extracellular] ⇌ Dextrin [periplasm]

62. Dextrin uptake via ABC transporter, periplasmatic
   ATP [cytoplasm] + Dextrin [periplasm] + H2O [cytoplasm] → ADP [cytoplasm] + Dextrin [cytoplasm] + H+ [cytoplasm] + phosphate [cytoplasm]

63. Gemcitabine diffusion extracellular to periplasm
   Gemcitabine [extracellular] ⇌ Gemcitabine [periplasm]

64. Gemcitabine (2,2-difluorodeoxycytidine) Purine nucleoside ABC transporter, periplasmatic
   ATP [cytoplasm] + Gemcitabine [periplasm] + H2O [cytoplasm] → ADP [cytoplasm] + Gemcitabine [cytoplasm] + H+ [cytoplasm] + phosphate [cytoplasm]

65. 2,2-Difluorodeoxyuridine export, periplasmatic
   2,2-Difluorodeoxyuridine [cytoplasm] → 2,2-Difluorodeoxyuridine [periplasm]

66. 2,2-Difluorodeoxyuridine diffusion extracellular to periplasm
   2,2-Difluorodeoxyuridine [extracellular] ⇌ 2,2-Difluorodeoxyuridine [periplasm]

67. glycochenodeoxycholate diffusion extracellular to periplasm
   glycochenodeoxycholate [extracellular] ⇌ glycochenodeoxycholate [periplasm]

68. Deoxyguanosine diffusion extracellular to periplasm
   Deoxyguanosine [extracellular] ⇌ Deoxyguanosine [periplasm]

69. deoxyguanosine transport in via proton symport, periplasmatic
   Deoxyguanosine [periplasm] + H+ [periplasm] → Deoxyguanosine [cytoplasm] + H+ [cytoplasm]

70. Deoxyinosine diffusion extracellular to periplasm
   Deoxyinosine [extracellular] ⇌ Deoxyinosine [periplasm]

71. deoxyinosine transport in via proton symport, periplasmatic
   Deoxyinosine [periplasm] + H+ [periplasm] → Deoxyinosine [cytoplasm] + H+ [cytoplasm]

72. Deoxyuridine diffusion extracellular to periplasm
   Deoxyuridine [extracellular] ⇌ Deoxyuridine [periplasm]

73. deoxyuridine transport in via proton symport, periplasmatic
   Deoxyuridine [periplasm] + H+ [periplasm] → Deoxyuridine [cytoplasm] + H+ [cytoplasm]

74. Fe2+ diffusion extracellular to periplasm
   Fe2+ [extracellular] ⇌ Fe2+ [periplasm]

75. iron (II) transport via ABC system, periplasmatic
   ATP [cytoplasm] + Fe2+ [periplasm] + H2O [cytoplasm] → ADP [cytoplasm] + Fe2+ [cytoplasm] + H+ [cytoplasm] + phosphate [cytoplasm]

76. Fe3+ diffusion extracellular to periplasm
   Fe3+ [extracellular] ⇌ Fe3+ [periplasm]

77. iron (III) transport via ABC system, periplasmatic, EC 3.6.3.30
   ATP [cytoplasm] + Fe3+ [periplasm] + H2O [cytoplasm] → ADP [cytoplasm] + Fe3+ [cytoplasm] + H+ [cytoplasm] + phosphate [cytoplasm]

78. Formate diffusion extracellular to periplasm
   Formate [extracellular] ⇌ Formate [periplasm]

79. formate transport via diffusion, periplasmatic
   Formate [periplasm] ⇌ Formate [cytoplasm]

80. D-Fructose diffusion extracellular to periplasm
   D-Fructose [extracellular] ⇌ D-Fructose [periplasm]

81. D-fructose transport in via proton symport reversible, periplasmatic
   D-Fructose [periplasm] + H+ [periplasm] ⇌ D-Fructose [cytoplasm] + H+ [cytoplasm]

82. Fumarate diffusion extracellular to periplasm
   Fumarate [extracellular] ⇌ Fumarate [periplasm]

83. fumarate irreversible transport via symport, periplasmatic
   Fumarate [periplasm] + H+ [periplasm] → Fumarate [cytoplasm] + H+ [cytoplasm]

84. D-Galactose diffusion extracellular to periplasm
   D-Galactose [extracellular] ⇌ D-Galactose [periplasm]

85. glycolaldehyde diffusion extracellular to periplasm
   glycolaldehyde [extracellular] ⇌ glycolaldehyde [periplasm]

86. Glycoaldehydye reversible transport, periplasmatic
   glycolaldehyde [periplasm] ⇌ glycolaldehyde [cytoplasm]

87. Glycocholate diffusion extracellular to periplasm
   glycocholate [extracellular] ⇌ glycocholate [periplasm]

88. D-glucose diffusion extracellular to periplasm
   D-glucose [extracellular] ⇌ D-glucose [periplasm]

89. D-glucose transport via ABC system, periplasmatic, EC 3.6.3.17
   ATP [cytoplasm] + D-glucose [periplasm] + H2O [cytoplasm] → ADP [cytoplasm] + D-glucose [cytoplasm] + H+ [cytoplasm] + phosphate [cytoplasm]

90. Glycerol diffusion extracellular to periplasm
   Glycerol [extracellular] ⇌ Glycerol [periplasm]

91. Glycerol Transport via Channel, periplasmatic
   Glycerol [cytoplasm] ⇌ Glycerol [periplasm]

92. glycogen, structure 2 (glycogenin-1,6-{7[1,4-Glc], 4[1,4-Glc]}) diffusion extracellular to periplasm
   glycogen, structure 2 (glycogenin-1,6-{7[1,4-Glc], 4[1,4-Glc]}) [extracellular] ⇌ glycogen, structure 2 (glycogenin-1,6-{7[1,4-Glc], 4[1,4-Glc]}) [periplasm]

93. glycogen, structure 4 (glycogenin-1,6-{2[1,4-Glc], [1,4-Glc]}) diffusion extracellular to periplasm
   glycogen, structure 4 (glycogenin-1,6-{2[1,4-Glc], [1,4-Glc]}) [extracellular] ⇌ glycogen, structure 4 (glycogenin-1,6-{2[1,4-Glc], [1,4-Glc]}) [periplasm]

94. glycogen, structure 5 (glycogenin-2[1,4-Glc]) diffusion extracellular to periplasm
   glycogen, structure 5 (glycogenin-2[1,4-Glc]) [extracellular] ⇌ glycogen, structure 5 (glycogenin-2[1,4-Glc]) [periplasm]

95. Glycine diffusion extracellular to periplasm
   Glycine [extracellular] ⇌ Glycine [periplasm]

96. glycine reversible transport via sodium symport, periplasmatic
   Glycine [periplasm] + Sodium [periplasm] ⇌ Glycine [cytoplasm] + Sodium [cytoplasm]

97. Guanosine diffusion extracellular to periplasm
   Guanosine [extracellular] ⇌ Guanosine [periplasm]

98. Guanosine Transport in via Proton Symport Reversible, periplasmatic
   Guanosine [periplasm] + H+ [periplasm] ⇌ Guanosine [cytoplasm] + H+ [cytoplasm]

99. Oxidized glutathione diffusion extracellular to periplasm
   Oxidized glutathione [extracellular] ⇌ Oxidized glutathione [periplasm]

100. oxidized glutathione irreversible uniport, periplasmatic
   Oxidized glutathione [periplasm] → Oxidized glutathione [cytoplasm]

101. Water diffusion extracellular to periplasm
   H2O [extracellular] ⇌ H2O [periplasm]

102. H2O Transport via Diffusion, periplasmatic
   H2O [periplasm] ⇌ H2O [cytoplasm]

103. Hydrogen sulfide diffusion extracellular to periplasm
   Hydrogen sulfide [extracellular] ⇌ Hydrogen sulfide [periplasm]

104. h2s transport (diffusion), periplasmatic
   Hydrogen sulfide [periplasm] ⇌ Hydrogen sulfide [cytoplasm]

105. Mercury (Hg+2) ABC transporter, periplasmatic
   ATP [cytoplasm] + H2O [cytoplasm] + Hg2+ [cytoplasm] → ADP [cytoplasm] + H+ [cytoplasm] + Hg2+ [periplasm] + phosphate [cytoplasm]

106. Hg2+ diffusion extracellular to periplasm
   Hg2+ [extracellular] ⇌ Hg2+ [periplasm]

107. L-histidine diffusion extracellular to periplasm
   L-histidine [extracellular] ⇌ L-histidine [periplasm]

108. L-histidine reversible transport via proton symport, periplasmatic
   H+ [periplasm] + L-histidine [periplasm] ⇌ H+ [cytoplasm] + L-histidine [cytoplasm]

109. Hypoxanthine diffusion extracellular to periplasm
   Hypoxanthine [extracellular] ⇌ Hypoxanthine [periplasm]

110. Hypoxanthine transport irreversible, periplasmatic
   Hypoxanthine [periplasm] → Hypoxanthine [cytoplasm]

111. proton diffusion extracellular to periplasm
   H+ [extracellular] ⇌ H+ [periplasm]

112. L-isoleucine diffusion extracellular to periplasm
   L-isoleucine [extracellular] ⇌ L-isoleucine [periplasm]

113. L-isoleucine reversible transport via proton symport, periplasmatic
   H+ [periplasm] + L-isoleucine [periplasm] ⇌ H+ [cytoplasm] + L-isoleucine [cytoplasm]

114. Inosine diffusion extracellular to periplasm
   Inosine [extracellular] ⇌ Inosine [periplasm]

115. Inosine Transport in via Proton Symport, Reversible, periplasmatic
   H+ [periplasm] + Inosine [periplasm] ⇌ H+ [cytoplasm] + Inosine [cytoplasm]

116. Chicory inulin, 30 monosaccharide units (29 fru, 1 glc) on average diffusion extracellular to periplasm
   Chicory inulin [extracellular] ⇌ Chicory inulin [periplasm]

117. Inulin import through ABC transport system, periplasmatic
   ATP [cytoplasm] + H2O [cytoplasm] + Chicory inulin [periplasm] → ADP [cytoplasm] + H+ [cytoplasm] + Chicory inulin [cytoplasm] + phosphate [cytoplasm]

118. Isobutyrate, 2-Methylpropanoate diffusion extracellular to periplasm
   Isobutyrate, 2-Methylpropanoate [extracellular] ⇌ Isobutyrate, 2-Methylpropanoate [periplasm]

119. Isobutyrate transport via proton symport, periplasmatic
   H+ [periplasm] + Isobutyrate, 2-Methylpropanoate [periplasm] ⇌ H+ [cytoplasm] + Isobutyrate, 2-Methylpropanoate [cytoplasm]

120. Isocaproate diffusion extracellular to periplasm
   Isocaproate [extracellular] ⇌ Isocaproate [periplasm]

121. Isocaproate transport via proton symport, periplasmatic
   H+ [periplasm] + Isocaproate [periplasm] ⇌ H+ [cytoplasm] + Isocaproate [cytoplasm]

122. Isovalerate, 3-Methylbutanoate diffusion extracellular to periplasm
   Isovalerate, 3-Methylbutanoate [extracellular] ⇌ Isovalerate, 3-Methylbutanoate [periplasm]

123. Isovalerate transport via proton symport, periplasmatic
   H+ [periplasm] + Isovalerate, 3-Methylbutanoate [periplasm] ⇌ H+ [cytoplasm] + Isovalerate, 3-Methylbutanoate [cytoplasm]

124. Lactulose diffusion extracellular to periplasm
   Lactulose [extracellular] ⇌ Lactulose [periplasm]

125. D-lactate diffusion extracellular to periplasm
   D-lactate [extracellular] ⇌ D-lactate [periplasm]

126. D-Lactate Transport via Proton Symport, periplasmatic
   H+ [periplasm] + D-lactate [periplasm] ⇌ H+ [cytoplasm] + D-lactate [cytoplasm]

127. Lactose diffusion extracellular to periplasm
   Lactose [extracellular] ⇌ Lactose [periplasm]

128. lactose transport via ABC system (import), periplasmatic
   ATP [cytoplasm] + H2O [cytoplasm] + Lactose [periplasm] → ADP [cytoplasm] + H+ [cytoplasm] + Lactose [cytoplasm] + phosphate [cytoplasm]

129. L-leucine diffusion extracellular to periplasm
   L-leucine [extracellular] ⇌ L-leucine [periplasm]

130. L-leucine reversible transport via proton symport, periplasmatic
   H+ [periplasm] + L-leucine [periplasm] ⇌ H+ [cytoplasm] + L-leucine [cytoplasm]

131. L-lysine diffusion extracellular to periplasm
   L-lysine [extracellular] ⇌ L-lysine [periplasm]

132. L-lysine transport out via proton antiport reversible, periplasmatic
   H+ [periplasm] + L-lysine [cytoplasm] ⇌ H+ [cytoplasm] + L-lysine [periplasm]

133. Glycodeoxycholic Acid diffusion extracellular to periplasm
   Glycodeoxycholic Acid [extracellular] ⇌ Glycodeoxycholic Acid [periplasm]

134. Maltose diffusion extracellular to periplasm
   Maltose [extracellular] ⇌ Maltose [periplasm]

135. maltose transport via ABC system, periplasmatic, EC 3.6.3.19
   ATP [cytoplasm] + H2O [cytoplasm] + Maltose [periplasm] → ADP [cytoplasm] + H+ [cytoplasm] + Maltose [cytoplasm] + phosphate [cytoplasm]

136. mannotriose (beta-1,4) diffusion extracellular to periplasm
   mannotriose (beta-1,4) [extracellular] ⇌ mannotriose (beta-1,4) [periplasm]

137. mannotriose transport via ABC transporter, periplasmatic
   ATP [cytoplasm] + H2O [cytoplasm] + mannotriose (beta-1,4) [periplasm] → ADP [cytoplasm] + H+ [cytoplasm] + mannotriose (beta-1,4) [cytoplasm] + phosphate [cytoplasm]

138. D-Mannose diffusion extracellular to periplasm
   D-Mannose [extracellular] ⇌ D-Mannose [periplasm]

139. mannose transport via ABC transporter, periplasmatic
   ATP [cytoplasm] + H2O [cytoplasm] + D-Mannose [periplasm] → ADP [cytoplasm] + H+ [cytoplasm] + D-Mannose [cytoplasm] + phosphate [cytoplasm]

140. L-methionine-R-sulfoxide diffusion extracellular to periplasm
   L-methionine-R-sulfoxide [extracellular] ⇌ L-methionine-R-sulfoxide [periplasm]

141. L-methionine R-oxide transport via ABC system, periplasmatic
   ATP [cytoplasm] + H2O [cytoplasm] + L-methionine-R-sulfoxide [periplasm] → ADP [cytoplasm] + H+ [cytoplasm] + L-methionine-R-sulfoxide [cytoplasm] + phosphate [cytoplasm]

142. L-Methionine Sulfoxide diffusion extracellular to periplasm
   L-Methionine Sulfoxide [extracellular] ⇌ L-Methionine Sulfoxide [periplasm]

143. L-methionine S-oxide transport via ABC system, periplasmatic
   ATP [cytoplasm] + H2O [cytoplasm] + L-Methionine Sulfoxide [periplasm] → ADP [cytoplasm] + H+ [cytoplasm] + L-Methionine Sulfoxide [cytoplasm] + phosphate [cytoplasm]

144. D-Methionine diffusion extracellular to periplasm
   D-Methionine [extracellular] ⇌ D-Methionine [periplasm]

145. D-methionine transport via ABC system, periplasmatic
   ATP [cytoplasm] + H2O [cytoplasm] + D-Methionine [periplasm] → ADP [cytoplasm] + H+ [cytoplasm] + D-Methionine [cytoplasm] + phosphate [cytoplasm]

146. L-methionine diffusion extracellular to periplasm
   L-methionine [extracellular] ⇌ L-methionine [periplasm]

147. L-methionine transport via ABC system, periplasmatic
   ATP [cytoplasm] + H2O [cytoplasm] + L-methionine [periplasm] → ADP [cytoplasm] + H+ [cytoplasm] + L-methionine [cytoplasm] + phosphate [cytoplasm]

148. L-methionine reversible transport via proton symport, periplasmatic
   H+ [periplasm] + L-methionine [periplasm] ⇌ H+ [cytoplasm] + L-methionine [cytoplasm]

149. magnesium diffusion extracellular to periplasm
   magnesium [extracellular] ⇌ magnesium [periplasm]

150. magnesium transport via ABC system, periplasmatic
   ATP [cytoplasm] + H2O [cytoplasm] + magnesium [periplasm] → ADP [cytoplasm] + H+ [cytoplasm] + magnesium [cytoplasm] + phosphate [cytoplasm]

151. Menaquinone Secretion/ Uptake (Menaquinone 8), periplasmatic
   Menaquinone 8 [cytoplasm] ⇌ Menaquinone 8 [periplasm]

152. Menaquinone 8 diffusion extracellular to periplasm
   Menaquinone 8 [extracellular] ⇌ Menaquinone 8 [periplasm]

153. Mn2+ diffusion extracellular to periplasm
   Mn2+ [extracellular] ⇌ Mn2+ [periplasm]

154. manganese transport in via proton symport, periplasmatic
   H+ [periplasm] + Mn2+ [periplasm] → H+ [cytoplasm] + Mn2+ [cytoplasm]

155. Menaquinone 7 diffusion extracellular to periplasm
   Menaquinone 7 [extracellular] ⇌ Menaquinone 7 [periplasm]

156. Menaquinone secretion (menaquinone 7), periplasmatic
   Menaquinone 7 [periplasm] → Menaquinone 7 [cytoplasm]

157. Sodium diffusion extracellular to periplasm
   Sodium [extracellular] ⇌ Sodium [periplasm]

158. Sodium Proton Antiporter (H:Na Is 1:1), periplasmatic
   H+ [periplasm] + Sodium [cytoplasm] ⇌ H+ [cytoplasm] + Sodium [periplasm]

159. Nitrosochloramphenicol diffusion extracellular to periplasm
   Nitrosochloramphenicol [extracellular] ⇌ Nitrosochloramphenicol [periplasm]

160. Nitrosochloramphenicol transport, reversible, hypothetical reaction, periplasmatic
   Nitrosochloramphenicol [periplasm] ⇌ Nitrosochloramphenicol [cytoplasm]

161. Transport of Ammonium ion, periplasmatic
   Ammonium [periplasm] ⇌ Ammonium [cytoplasm]

162. Ammonium diffusion extracellular to periplasm
   Ammonium [extracellular] ⇌ Ammonium [periplasm]

163. Nitrite diffusion extracellular to periplasm
   Nitrite [extracellular] ⇌ Nitrite [periplasm]

164. Nitrazepam, Benzalin, Neozepam diffusion extracellular to periplasm
   Nitrazepam, Benzalin, Neozepam [extracellular] ⇌ Nitrazepam, Benzalin, Neozepam [periplasm]

165. Nitrazepam transport, reversible, hypothetical reaction, periplasmatic
   Nitrazepam, Benzalin, Neozepam [periplasm] ⇌ Nitrazepam, Benzalin, Neozepam [cytoplasm]

166. O2 transport in via diffusion, periplasmatic
   O2 [periplasm] → O2 [cytoplasm]

167. O2 diffusion extracellular to periplasm
   O2 [extracellular] ⇌ O2 [periplasm]

168. Lead diffusion extracellular to periplasm
   Lead [extracellular] ⇌ Lead [periplasm]

169. Lead (Pb+2) ABC transporter, periplasmatic
   ATP [cytoplasm] + H2O [cytoplasm] + Lead [cytoplasm] → ADP [cytoplasm] + H+ [cytoplasm] + Lead [periplasm] + phosphate [cytoplasm]

170. Protoheme diffusion extracellular to periplasm
   Protoheme [extracellular] ⇌ Protoheme [periplasm]

171. Heme transport via ABC system, periplasmatic
   ATP [cytoplasm] + H2O [cytoplasm] + Protoheme [periplasm] → ADP [cytoplasm] + H+ [cytoplasm] + Protoheme [cytoplasm] + phosphate [cytoplasm]

172. L-phenylalanine diffusion extracellular to periplasm
   L-phenylalanine [extracellular] ⇌ L-phenylalanine [periplasm]

173. L-phenylalanine reversible transport via proton symport, periplasmatic
   H+ [periplasm] + L-phenylalanine [periplasm] ⇌ H+ [cytoplasm] + L-phenylalanine [cytoplasm]

174. Phosphate Transport In/Out via Three Na+ Symporter, periplasmatic
   3 Sodium [periplasm] + phosphate [periplasm] ⇌ 3 Sodium [cytoplasm] + phosphate [cytoplasm]

175. hydrogenphosphate diffusion extracellular to periplasm
   phosphate [extracellular] ⇌ phosphate [periplasm]

176. L-proline diffusion extracellular to periplasm
   L-proline [extracellular] ⇌ L-proline [periplasm]

177. Transport of Proline via Pat4, periplasmatic
   L-proline [periplasm] ⇌ L-proline [cytoplasm]

178. Putrescine diffusion extracellular to periplasm
   Putrescine [extracellular] ⇌ Putrescine [periplasm]

179. Putrescine-ABC transport, periplasmatic, EC 3.6.3.31
   ATP [cytoplasm] + H2O [cytoplasm] + Putrescine [periplasm] → ADP [cytoplasm] + H+ [cytoplasm] + phosphate [cytoplasm] + Putrescine [cytoplasm]

180. Raffinose diffusion extracellular to periplasm
   Raffinose [extracellular] ⇌ Raffinose [periplasm]

181. raffinose transport via ABC system (import), periplasmatic
   ATP [cytoplasm] + H2O [cytoplasm] + Raffinose [periplasm] → ADP [cytoplasm] + H+ [cytoplasm] + phosphate [cytoplasm] + Raffinose [cytoplasm]

182. L-serine diffusion extracellular to periplasm
   L-serine [extracellular] ⇌ L-serine [periplasm]

183. L-serine reversible transport via proton symport, periplasmatic
   H+ [periplasm] + L-serine [periplasm] ⇌ H+ [cytoplasm] + L-serine [cytoplasm]

184. Siroheme diffusion extracellular to periplasm
   Siroheme [extracellular] ⇌ Siroheme [periplasm]

185. Siroheme transport via ABC system, periplasmatic
   ATP [cytoplasm] + H2O [cytoplasm] + Siroheme [periplasm] → ADP [cytoplasm] + H+ [cytoplasm] + phosphate [cytoplasm] + Siroheme [cytoplasm]

186. sulfate diffusion extracellular to periplasm
   sulfate [extracellular] ⇌ sulfate [periplasm]

187. sulfate transport in via proton symport, periplasmatic
   H+ [periplasm] + sulfate [periplasm] ⇌ H+ [cytoplasm] + sulfate [cytoplasm]

188. Spermidine diffusion extracellular to periplasm
   Spermidine [extracellular] ⇌ Spermidine [periplasm]

189. spermidine transport via ABC system, periplasmatic, EC 3.6.3.31
   ATP [cytoplasm] + H2O [cytoplasm] + Spermidine [periplasm] → ADP [cytoplasm] + H+ [cytoplasm] + phosphate [cytoplasm] + Spermidine [cytoplasm]

190. Sorivudine diffusion extracellular to periplasm
   Sorivudine [extracellular] ⇌ Sorivudine [periplasm]

191. Sorivudine transport in via proton symport, periplasmatic
   H+ [periplasm] + Sorivudine [periplasm] → H+ [cytoplasm] + Sorivudine [cytoplasm]

192. starch, structure 1 (1,6-{7[1,4-Glc], 4[1,4-Glc]}) diffusion extracellular to periplasm
   starch, structure 1 (1,6-{7[1,4-Glc], 4[1,4-Glc]}) [extracellular] ⇌ starch, structure 1 (1,6-{7[1,4-Glc], 4[1,4-Glc]}) [periplasm]

193. starch, structure 2 (1,6-{2[1,4-Glc], [1,4-Glc]}) diffusion extracellular to periplasm
   starch, structure 2 (1,6-{2[1,4-Glc], [1,4-Glc]}) [extracellular] ⇌ starch, structure 2 (1,6-{2[1,4-Glc], [1,4-Glc]}) [periplasm]

194. Stachyose diffusion extracellular to periplasm
   Stachyose [extracellular] ⇌ Stachyose [periplasm]

195. stachyose transport via ABC system (import), periplasmatic
   ATP [cytoplasm] + H2O [cytoplasm] + Stachyose [periplasm] → ADP [cytoplasm] + H+ [cytoplasm] + phosphate [cytoplasm] + Stachyose [cytoplasm]

196. Succinate diffusion extracellular to periplasm
   Succinate [extracellular] ⇌ Succinate [periplasm]

197. succinate transport via proton symport, periplasmatic
   H+ [periplasm] + Succinate [periplasm] ⇌ H+ [cytoplasm] + Succinate [cytoplasm]

198. Sucrose diffusion extracellular to periplasm
   Sucrose [extracellular] ⇌ Sucrose [periplasm]

199. sucrose transport in via proton symport, periplasmatic
   H+ [periplasm] + Sucrose [periplasm] → H+ [cytoplasm] + Sucrose [cytoplasm]

200. Taurine diffusion extracellular to periplasm
   Taurine [extracellular] ⇌ Taurine [periplasm]

201. Taurocholate diffusion extracellular to periplasm
   taurocholate [extracellular] ⇌ taurocholate [periplasm]

202. taurochenodeoxycholate diffusion extracellular to periplasm
   taurochenodeoxycholate [extracellular] ⇌ taurochenodeoxycholate [periplasm]

203. Taurodeoxycholic acid diffusion extracellular to periplasm
   Taurodeoxycholic acid [extracellular] ⇌ Taurodeoxycholic acid [periplasm]

204. L-threonine diffusion extracellular to periplasm
   L-threonine [extracellular] ⇌ L-threonine [periplasm]

205. L-threonine reversible transport via proton symport, periplasmatic
   H+ [periplasm] + L-threonine [periplasm] ⇌ H+ [cytoplasm] + L-threonine [cytoplasm]

206. Thymidine diffusion extracellular to periplasm
   Thymidine [extracellular] ⇌ Thymidine [periplasm]

207. Thymidine Transport in via Proton Symport Reversible, periplasmatic
   H+ [periplasm] + Thymidine [periplasm] ⇌ H+ [cytoplasm] + Thymidine [cytoplasm]

208. L-tryptophan diffusion extracellular to periplasm
   L-tryptophan [extracellular] ⇌ L-tryptophan [periplasm]

209. L-tryptophan reversible transport via proton symport, periplasmatic
   H+ [periplasm] + L-tryptophan [periplasm] ⇌ H+ [cytoplasm] + L-tryptophan [cytoplasm]

210. thiosulfate(2-) diffusion extracellular to periplasm
   thiosulfate(2-) [extracellular] ⇌ thiosulfate(2-) [periplasm]

211. thiosulfate transport via ABC system, periplasmatic, EC 3.6.3.25
   ATP [cytoplasm] + H2O [cytoplasm] + thiosulfate(2-) [periplasm] → ADP [cytoplasm] + H+ [cytoplasm] + phosphate [cytoplasm] + thiosulfate(2-) [cytoplasm]

212. Tyr-194 of apo-glycogenin protein (primer for glycogen synthesis) diffusion extracellular to periplasm
   Tyr-194 of apo-glycogenin protein (primer for glycogen synthesis) [extracellular] ⇌ Tyr-194 of apo-glycogenin protein (primer for glycogen synthesis) [periplasm]

213. L-tyrosine diffusion extracellular to periplasm
   L-tyrosine [extracellular] ⇌ L-tyrosine [periplasm]

214. L-tyrosine reversible transport via proton symport, periplasmatic
   H+ [periplasm] + L-tyrosine [periplasm] ⇌ H+ [cytoplasm] + L-tyrosine [cytoplasm]

215. uracil diffusion extracellular to periplasm
   uracil [extracellular] ⇌ uracil [periplasm]

216. uracil transport in via proton symport, periplasmatic
   H+ [periplasm] + uracil [periplasm] → H+ [cytoplasm] + uracil [cytoplasm]

217. Uridine diffusion extracellular to periplasm
   Uridine [extracellular] ⇌ Uridine [periplasm]

218. Uridine Transport in via Proton Symport Reversible, periplasmatic
   H+ [periplasm] + Uridine [periplasm] ⇌ H+ [cytoplasm] + Uridine [cytoplasm]

219. L-valine diffusion extracellular to periplasm
   L-valine [extracellular] ⇌ L-valine [periplasm]

220. L-valine reversible transport via proton symport, periplasmatic
   H+ [periplasm] + L-valine [periplasm] ⇌ H+ [cytoplasm] + L-valine [cytoplasm]

221. Xanthine diffusion extracellular to periplasm
   Xanthine [extracellular] ⇌ Xanthine [periplasm]

222. xanthine transport in via proton symport, periplasmatic
   H+ [periplasm] + Xanthine [periplasm] → H+ [cytoplasm] + Xanthine [cytoplasm]